Organism: Arabidopsis thaliana

Inferred computationally, by protein orthology, from the curated rice pathway; names of forms and residue numbers follow that pathway's proteins.

Steps in order:

Step 1: ent-copalyl diphosphate synthase
geranylgeranyl diphosphate -> ent-copalyl diphosphate
Location: plastid stroma
Catalyst: GA1 [chloroplast], ent-copalyl diphosphate synthase activity (EC 5.5.1.13)
Where:
  geranylgeranyl diphosphate = 2-trans,6-trans,10-trans-geranylgeranyl diphosphate
  ent-copalyl diphosphate = 5beta,9alpha,10alpha-labda-8(20),13-dien-15-yl diphosphate
Followed by: step 2

Step 2: Ent-kaurene synthase
ent-copalyl diphosphate [plastid stroma] -> PPi [chloroplast] + ent-kaur-16-ene [plastid stroma]
Catalyst: GA2 [chloroplast], ent-kaurene synthase activity (EC 4.2.3.19)
Where:
  ent-kaur-16-ene = ent-kaurene

Members (2): GA1, GA2

Pathway: Ent-kaurene biosynthesis
Plant Reactome R-ATH-1119348; GO: ent-kaurene biosynthetic process (GO:0033332)

Part of: Secondary metabolism